A KEGG organism pathway
Organism: Marinobacter psychrophilus (Prokaryotes > Bacteria > other Gammaproteobacteria > Marinobacter)
Derived from the reference map by orthology, which does not show that the pathway is active here.

Reaction sequence 1:
(1) Glycerone phosphate <=> D-Glyceraldehyde 3-phosphate. D-Glyceraldehyde 3-phosphate <=> Glycerone phosphate (R01015, EC 5.3.1.1). Catalysed by triosephosphate isomerase (TIM): ABA45_15820.
(2) D-Glyceraldehyde 3-phosphate <=> 3-Phospho-D-glyceroyl phosphate. D-Glyceraldehyde 3-phosphate + Orthophosphate + NAD+ <=> 3-Phospho-D-glyceroyl phosphate + NADH + H+ (R01061, EC 1.2.1.12). Catalysed by glyceraldehyde 3-phosphate dehydrogenase (phosphorylating): ABA45_05475, gapA (ABA45_11395).
(3) 3-Phospho-D-glyceroyl phosphate <=> 3-Phospho-D-glycerate. ATP + 3-Phospho-D-glycerate <=> ADP + 3-Phospho-D-glyceroyl phosphate (R01512, EC 2.7.2.3). Catalysed by phosphoglycerate kinase: ABA45_14675.
(4) 3-Phospho-D-glycerate <=> 2-Phospho-D-glycerate. 2-Phospho-D-glycerate <=> 3-Phospho-D-glycerate (R01518, EC 5.4.2.12). Catalysed by 2,3-bisphosphoglycerate-independent phosphoglycerate mutase: ABA45_15285.
(5) 2-Phospho-D-glycerate <=> Phosphoenolpyruvate. 2-Phospho-D-glycerate <=> Phosphoenolpyruvate + H2O (R00658, EC 4.2.1.11). Catalysed by enolase 1/2/3: eno (ABA45_06680).
(6) Phosphoenolpyruvate => Pyruvate. ATP + Pyruvate <=> ADP + Phosphoenolpyruvate (R00200, EC 2.7.1.40). Catalysed by pyruvate kinase: ABA45_11400.

Reaction sequence 2:
(1) Pyruvate + Thiamin diphosphate => 2-(alpha-Hydroxyethyl)thiamine diphosphate. Pyruvate + Thiamin diphosphate <=> 2-(alpha-Hydroxyethyl)thiamine diphosphate + CO2 (R00014, EC 1.2.4.1). Catalysed by pyruvate dehydrogenase E1 component: aceE (ABA45_15715).
(2) 2-(alpha-Hydroxyethyl)thiamine diphosphate + Enzyme N6-(lipoyl)lysine <=> [Dihydrolipoyllysine-residue acetyltransferase] S-acetyldihydrolipoyllysine + Thiamin diphosphate (R03270, EC 1.2.4.1). Catalysed by pyruvate dehydrogenase E1 component: aceE.
(3) [Dihydrolipoyllysine-residue acetyltransferase] S-acetyldihydrolipoyllysine <=> Acetyl-CoA + Enzyme N6-(dihydrolipoyl)lysine. Acetyl-CoA + Enzyme N6-(dihydrolipoyl)lysine <=> CoA + [Dihydrolipoyllysine-residue acetyltransferase] S-acetyldihydrolipoyllysine (R02569, EC 2.3.1.12). Catalysed by pyruvate dehydrogenase E2 component (dihydrolipoyllysine-residue acetyltransferase): ABA45_15710.
  Alternative to steps 1-3: Pyruvate => Acetyl-CoA. Pyruvate + CoA + NAD+ <=> Acetyl-CoA + CO2 + NADH + H+ (R00209, EC 1.2.1.104). Catalysed by pyruvate dehydrogenase E1 component: aceE; dihydrolipoyl dehydrogenase: ABA45_08180, ABA45_16485; pyruvate dehydrogenase E2 component (dihydrolipoyllysine-residue acetyltransferase): ABA45_15710.
(4) Enzyme N6-(dihydrolipoyl)lysine <=> Enzyme N6-(lipoyl)lysine. Enzyme N6-(dihydrolipoyl)lysine + NAD+ <=> Enzyme N6-(lipoyl)lysine + NADH + H+ (R07618, EC 1.8.1.4). Catalysed by dihydrolipoyl dehydrogenase: ABA45_08180, ABA45_16485.

Reaction sequence 3 (genes listed for only part of it):
(1) alpha-D-Glucose => alpha-D-Glucose 6-phosphate. Reaction R01786 or R02189 or R09085. No gene is listed for this step.
(2) alpha-D-Glucose 6-phosphate <=> D-Fructose 6-phosphate (R13199, EC 5.3.1.9). Catalysed by glucose-6-phosphate isomerase: ABA45_02945.
(3) D-Fructose 6-phosphate => D-Fructose 1,6-bisphosphate. ATP + D-Fructose 6-phosphate <=> ADP + D-Fructose 1,6-bisphosphate (R00756, EC 2.7.1.11). Catalysed by ATP-dependent phosphofructokinase / diphosphate-dependent phosphofructokinase: ABA45_04270.
(4) D-Fructose 1,6-bisphosphate <=> Glycerone phosphate + D-Glyceraldehyde 3-phosphate (R01068, EC 4.1.2.13). Catalysed by fructose-bisphosphate aldolase, class I: ABA45_04705; fructose-bisphosphate aldolase, class II: ABA45_14670.
(5) Glycerone phosphate <=> D-Glyceraldehyde 3-phosphate. Reaction R01015 (ABA45_15820), as in step 1 of reaction sequence 1.
(6) D-Glyceraldehyde 3-phosphate <=> 3-Phospho-D-glyceroyl phosphate. Reaction R01061 (ABA45_05475, gapA), as in step 2 of reaction sequence 1.
(7) 3-Phospho-D-glyceroyl phosphate <=> 3-Phospho-D-glycerate. Reaction R01512 (ABA45_14675), as in step 3 of reaction sequence 1.
(8) 3-Phospho-D-glycerate <=> 2-Phospho-D-glycerate. Reaction R01518 (ABA45_15285), as in step 4 of reaction sequence 1.
(9) 2-Phospho-D-glycerate <=> Phosphoenolpyruvate. Reaction R00658 (eno), as in step 5 of reaction sequence 1.
(10) Phosphoenolpyruvate => Pyruvate. Reaction R00200 (ABA45_11400), as in step 6 of reaction sequence 1.

Further reactions:
  Oxaloacetate => Phosphoenolpyruvate. ATP + Oxaloacetate <=> ADP + Phosphoenolpyruvate + CO2 (R00341, EC 4.1.1.49). Catalysed by phosphoenolpyruvate carboxykinase (ATP): ABA45_17205.
  alpha-D-Glucose 6-phosphate <=> beta-D-Glucose 6-phosphate (R02739, EC 5.1.3.15, 5.3.1.9). Catalysed by glucose-6-phosphate 1-epimerase: ABA45_17745; glucose-6-phosphate isomerase: ABA45_02945.
  alpha-D-Glucose 6-phosphate <=> beta-D-Fructose 6-phosphate (R02740, EC 5.3.1.9). Catalysed by glucose-6-phosphate isomerase: ABA45_02945.
  D-Fructose 6-phosphate <=> D-Fructose 1,6-bisphosphate. Diphosphate + D-Fructose 6-phosphate <=> Orthophosphate + D-Fructose 1,6-bisphosphate (R00764, EC 2.7.1.90). Catalysed by ATP-dependent phosphofructokinase / diphosphate-dependent phosphofructokinase: ABA45_04270.
  Pyruvate <=> Phosphoenolpyruvate. ATP + Pyruvate + H2O <=> AMP + Phosphoenolpyruvate + Orthophosphate (R00199, EC 2.7.9.2). Catalysed by pyruvate, water dikinase: ABA45_11660.
  Acetyl-CoA => Acetate. ATP + Acetate + CoA <=> ADP + Acetyl-CoA + Orthophosphate (R00229, EC 6.2.1.13). Catalysed by acetate---CoA ligase (ADP-forming): ABA45_05225.
  Acetate => Acetyl-CoA. ATP + Acetate + CoA <=> AMP + Diphosphate + Acetyl-CoA (R00235, EC 6.2.1.1). Catalysed by acetyl-CoA synthetase: ABA45_12220, ABA45_12430.
  Acetaldehyde <=> Acetate. Acetaldehyde + NAD+ + H2O <=> Acetate + NADH + H+ (R00710, EC 1.2.1.3). Catalysed by aldehyde dehydrogenase (NAD+): ABA45_14505.
  Acetaldehyde <=> Acetate. Acetaldehyde + NADP+ + H2O <=> Acetate + NADPH + H+ (R00711, EC 1.2.1.-). Catalysed by aldehyde dehydrogenase: ABA45_06205.
  Ethanol <=> Acetaldehyde. Ethanol + NADP+ <=> Acetaldehyde + NADPH + H+ (R00746, EC 1.1.1.2). Catalysed by alcohol dehydrogenase (NADP+): ABA45_04285.
  Ethanol <=> Acetaldehyde. Ethanol + NAD+ <=> Acetaldehyde + NADH + H+ (R00754, EC 1.1.1.1). Catalysed by alcohol dehydrogenase: ABA45_07285; S-(hydroxymethyl)glutathione dehydrogenase / alcohol dehydrogenase: ABA45_01150.
  D-Glucose 1-phosphate <=> alpha-D-Glucose 6-phosphate (R00959, EC 5.4.2.2). Catalysed by phosphomannomutase / phosphoglucomutase: ABA45_16685.
  Ethanol <=> Acetaldehyde. Ethanol + 2 Ferricytochrome c <=> 2 Ferrocytochrome c + Acetaldehyde + 2 H+ (R05198, EC 1.1.2.8). Catalysed by alcohol dehydrogenase (cytochrome c): ABA45_06200.

This pathway is Glycolysis / Gluconeogenesis - Marinobacter psychrophilus.
KEGG pathway mpq00010
Class: Metabolism > Carbohydrate metabolism

Modules complete in this genome:
  Glycolysis, core module involving three-carbon compounds (M00002)
  Pyruvate oxidation, pyruvate => acetyl-CoA (M00307)
